Porphyrin metabolism - Luteitalea sp. TBR-22
KEGG pathway lub00860
Organism: Luteitalea sp. TBR-22 (Prokaryotes > Bacteria > Acidobacteriota > Luteitalea)
Genes are placed on KEGG's reference pathway by orthology. The organism may not use every step.
Class: Metabolism > Metabolism of cofactors and vitamins

Heme biosynthesis, plants and bacteria, glutamate => heme (module M00121, complete in this genome):
1. L-Glutamate => L-Glutamyl-tRNA(Glu). tRNA(Glu) + L-Glutamate + ATP <=> L-Glutamyl-tRNA(Glu) + Diphosphate + AMP (R05578, EC 6.1.1.17). Catalysed by glutamyl-tRNA synthetase: gltX_1 (TBR22_A00560), gltX_2 (TBR22_A38590).
2. L-Glutamyl-tRNA(Glu) => (S)-4-Amino-5-oxopentanoate. L-Glutamyl-tRNA(Glu) + NADPH + H+ <=> (S)-4-Amino-5-oxopentanoate + tRNA(Glu) + NADP+ (R04109, EC 1.2.1.70). Catalysed by glutamyl-tRNA reductase: hemA_1 (TBR22_A27070), hemA_2 (TBR22_A49450).
3. (S)-4-Amino-5-oxopentanoate => 5-Aminolevulinate. 5-Aminolevulinate <=> (S)-4-Amino-5-oxopentanoate (R02272, EC 5.4.3.8). Catalysed by glutamate-1-semialdehyde 2,1-aminomutase: hemL (TBR22_A49500).
4. 5-Aminolevulinate => Porphobilinogen. 2 5-Aminolevulinate <=> Porphobilinogen + 2 H2O (R00036, EC 4.2.1.24). Catalysed by porphobilinogen synthase: TBR22_A49480.
5. Porphobilinogen => Hydroxymethylbilane. 4 Porphobilinogen + H2O <=> Hydroxymethylbilane + 4 Ammonia (R00084, EC 2.5.1.61). Catalysed by hydroxymethylbilane synthase: hemC (TBR22_A49460).
6. Hydroxymethylbilane => Uroporphyrinogen III. Hydroxymethylbilane <=> Uroporphyrinogen III + H2O (R03165, EC 4.2.1.75). Catalysed by uroporphyrinogen III methyltransferase / synthase: TBR22_A49470.
7. Uroporphyrinogen III => Coproporphyrinogen III. Uroporphyrinogen III <=> Coproporphyrinogen III + 4 CO2 (R03197, EC 4.1.1.37). Catalysed by uroporphyrinogen decarboxylase: hemE (TBR22_A29530).
8. Coproporphyrinogen III => Protoporphyrinogen IX. Coproporphyrinogen III + 2 S-Adenosyl-L-methionine <=> Protoporphyrinogen IX + 2 CO2 + 2 L-Methionine + 2 5'-Deoxyadenosine (R06895, EC 1.3.98.3). Catalysed by oxygen-independent coproporphyrinogen III oxidase: hemN_1 (TBR22_A13730).
9. Protoporphyrinogen IX => Protoporphyrin. Protoporphyrinogen IX + 3 Oxygen <=> Protoporphyrin + 3 Hydrogen peroxide (R03222, EC 1.3.3.4). Catalysed by protoporphyrinogen/coproporphyrinogen III oxidase: hemY_1 (TBR22_A13750), hemY_2 (TBR22_A29540).
10. Protoporphyrin => Heme. Protoporphyrin + Fe2+ <=> Heme + 2 H+ (R00310, EC 4.98.1.1). Catalysed by protoporphyrin/coproporphyrin ferrochelatase: hemH_1 (TBR22_A13740), hemH_2 (TBR22_A27960).

Heme biosynthesis, bacteria, glutamyl-tRNA => coproporphyrin III => heme (module M00926, complete in this genome):
1. L-Glutamyl-tRNA(Glu) => (S)-4-Amino-5-oxopentanoate. Reaction R04109 (hemA_1, hemA_2), as in step 2 of module M00121.
2. (S)-4-Amino-5-oxopentanoate => 5-Aminolevulinate. Reaction R02272 (hemL), as in step 3 of module M00121.
3. 5-Aminolevulinate => Porphobilinogen. Reaction R00036 (TBR22_A49480), as in step 4 of module M00121.
4. Porphobilinogen => Hydroxymethylbilane. Reaction R00084 (hemC), as in step 5 of module M00121.
5. Hydroxymethylbilane => Uroporphyrinogen III. Reaction R03165 (TBR22_A49470), as in step 6 of module M00121.
6. Uroporphyrinogen III => Coproporphyrinogen III. Reaction R03197 (hemE), as in step 7 of module M00121.
7. Coproporphyrinogen III => Coproporphyrin III. Coproporphyrinogen III + 3 Oxygen <=> Coproporphyrin III + 3 Hydrogen peroxide (R04178, EC 1.3.3.15). Catalysed by protoporphyrinogen/coproporphyrinogen III oxidase: hemY_1, hemY_2.
8. Coproporphyrin III => Fe-coproporphyrin III. Fe-coproporphyrin III + 2 H+ <=> Coproporphyrin III + Fe2+ (R11329, EC 4.99.1.9). Catalysed by protoporphyrin/coproporphyrin ferrochelatase: hemH_1, hemH_2.
9. Fe-coproporphyrin III => Heme. Fe-coproporphyrin III + 2 Hydrogen peroxide <=> Heme + 2 CO2 + 4 H2O (R11522, EC 1.3.98.5). Catalysed by hydrogen peroxide-dependent heme synthase: ywfI (TBR22_A23660).

Siroheme biosynthesis, glutamyl-tRNA => siroheme (module M00846, partly present):
1. L-Glutamyl-tRNA(Glu) => (S)-4-Amino-5-oxopentanoate. Reaction R04109 (hemA_1, hemA_2), as in step 2 of module M00121.
2. (S)-4-Amino-5-oxopentanoate => 5-Aminolevulinate. Reaction R02272 (hemL), as in step 3 of module M00121.
3. 5-Aminolevulinate => Porphobilinogen. Reaction R00036 (TBR22_A49480), as in step 4 of module M00121.
4. Porphobilinogen => Hydroxymethylbilane. Reaction R00084 (hemC), as in step 5 of module M00121.
5. Hydroxymethylbilane => Uroporphyrinogen III. Reaction R03165 (TBR22_A49470), as in step 6 of module M00121.
6. Uroporphyrinogen III => Precorrin 2. 2 S-Adenosyl-L-methionine + Uroporphyrinogen III <=> 2 S-Adenosyl-L-homocysteine + Precorrin 2 (R03194, EC 2.1.1.107). Catalysed by uroporphyrin-III C-methyltransferase: cysG (TBR22_A16950); uroporphyrinogen III methyltransferase / synthase: TBR22_A49470.
7. Precorrin 2 => Sirohydrochlorin. Precorrin 2 + NAD+ <=> Sirohydrochlorin + NADH + H+ (R03947, EC 1.3.1.76). Catalysed by precorrin-2 dehydrogenase: TBR22_A16960.
8. Sirohydrochlorin => Siroheme. Reaction R02864. No gene is listed for this step.

Further reactions:
* Cob(II)yrinate a,c diamide => Adenosyl cobyrinate a,c diamide. 2 ATP + 2 Cob(II)yrinate a,c diamide + [Reduced NADPH---hemoprotein reductase] <=> 2 Triphosphate + 2 Adenosyl cobyrinate a,c diamide + [Oxidized NADPH---hemoprotein reductase] (R12184, EC 2.5.1.17). Catalysed by cob(I)alamin adenosyltransferase: TBR22_A07700.
* N1-(5-Phospho-alpha-D-ribosyl)-5,6-dimethylbenzimidazole => alpha-Ribazole. N1-(5-Phospho-alpha-D-ribosyl)-5,6-dimethylbenzimidazole + H2O <=> alpha-Ribazole + Orthophosphate (R04594, EC 3.1.3.73). Catalysed by ribonuclease H / adenosylcobalamin/alpha-ribazole phosphatase: TBR22_A48820.
* Cob(I)yrinate a,c diamide => Adenosyl cobyrinate a,c diamide. Cob(I)yrinate a,c diamide + ATP <=> Adenosyl cobyrinate a,c diamide + Triphosphate (R05220, EC 2.5.1.17). Catalysed by cob(I)alamin adenosyltransferase: TBR22_A07700.
* Uroporphyrinogen I => Coproporphyrinogen I. Uroporphyrinogen I <=> Coproporphyrinogen I + 4 CO2 (R04972, EC 4.1.1.37). Catalysed by uroporphyrinogen decarboxylase: hemE.
* Protoporphyrin => Magnesium protoporphyrin. ATP + Protoporphyrin + Magnesium cation + H2O <=> ADP + Orthophosphate + Magnesium protoporphyrin + 2 H+ (R03877, EC 6.6.1.1). Catalysed by magnesium chelatase subunit I: TBR22_A36790.
* Heme => Heme O. Heme + H2O + trans,trans-Farnesyl diphosphate <=> Heme O + Diphosphate (R07411, EC 2.5.1.141). Catalysed by heme o synthase: ctaB (TBR22_A49600).
* Heme O => Heme A. Heme O + H2O + 2 Acceptor <=> Heme A + 2 Reduced acceptor (R07412, EC 1.17.99.9). Catalysed by heme a synthase: TBR22_A43980.
* Heme => Biliverdin-IX-delta + Fe2+. Heme + 3 Reduced acceptor + 3 Oxygen <=> Biliverdin-IX-delta + CO + Fe2+ + 3 Acceptor + 3 H2O (R11816, EC 1.14.99.58). Catalysed by heme oxygenase (biliverdin-IX-beta and delta-forming): TBR22_A06680.
* Heme => Biliverdin-IX-beta + Fe2+. Heme + 3 Reduced acceptor + 3 Oxygen <=> Biliverdin-IX-beta + CO + Fe2+ + 3 Acceptor + 3 H2O (R11817, EC 1.14.99.58). Catalysed by heme oxygenase (biliverdin-IX-beta and delta-forming): TBR22_A06680.
* Cob(I)alamin => Cobamide coenzyme. ATP + Cob(I)alamin <=> Triphosphate + Cobamide coenzyme (R01492, EC 2.5.1.17). Catalysed by cob(I)alamin adenosyltransferase: TBR22_A07700.
* Cobinamide => Adenosyl cobinamide. ATP + Cobinamide <=> Triphosphate + Adenosyl cobinamide (R07268, EC 2.5.1.17). Catalysed by cob(I)alamin adenosyltransferase: TBR22_A07700.

Modules complete in this genome:
* Heme biosynthesis, plants and bacteria, glutamate => heme (M00121)
* Heme biosynthesis, bacteria, glutamyl-tRNA => coproporphyrin III => heme (M00926)
